Organism: Brassica oleracea
Source: MapMan bin assignment (PLAZA 5.0)

Laccase (8):
BolC2t06025H, BolC2t07292H, BolC3t13775H, BolC4t22568H, BolC4t28145H, BolC5t34345H, BolC9t57967H, BolC9t58119H

Peroxidase (7):
BolC1t00249H, BolC6t35246H, BolC7t40876H, BolC7t43080H, BolC7t46595H, BolC8t50242H, BolC9t54081H

MapMan bin: Cell wall organisation > lignin > monolignol conjugation and polymerization
Identifier: 21.6.2
Parent bin: Cell wall organisation > lignin
Child terms with annotated genes: Cell wall organisation > lignin > monolignol conjugation and polymerization > lignin laccase (8); Cell wall organisation > lignin > monolignol conjugation and polymerization > lignin peroxidase (7)
